Regulon: AA6G00277 targets
Species: Aethionema arabicum
Database: PlantRegMap
Method: promoter motif matches that lie in conserved elements or pass the FunTFBS conservation filter

Targets with a functional binding site (FunTFBS) (44):
AA102G00214, AA10G00246, AA10G00256, AA11G00012, AA13G00035, AA179G00005, AA18G00237, AA215G00003, AA21G00531, AA25G00052, AA26G00104, AA26G00263, AA31G00088, AA31G00655, AA31G00673, AA32G00223, AA32G00324, AA32G00346, AA32G00432, AA32G00514, AA32G01120, AA32G01200, AA33G00215, AA343G00005, AA39G00053,
AA39G00634, AA39G00781, AA3G00196, AA57G00252, AA57G00254, AA57G00327, AA5G00224, AA60G00013, AA60G00202, AA61G00061, AA61G00321, AA61G00474, AA6G00173, AA748G00001, AA89G00012, AA89G00013, AA93G00004, AA96G00118, AA9G00055

Targets with a motif in a conserved element (166):
AA16G00099, AA19G00379, AA33G00148, AA91G00003, AA63G00053, AA53G01094, AA19G00130, AA53G00444, AA21G00461, AA27G00100, AA53G00425, AA65G00219, AA6G00288, AA26G00342, AA21G00276, AA54G00307, AA57G00241, AA62G00014, AA5G00185, AA205G00004, AA32G00676, AA105G00020, AA53G00233, AA40G00629, AA60G00233,
AA60G00241, AA61G00018, AA40G00648, AA27G00200, AA5G00073, AA216G00005, AA57G00293, AA102G00333, AA31G00656, AA60G00231, AA32G01206, AA31G00469, AA102G00098, AA57G00028, AA102G00073, AA87G00292, AA29G00084, AA16G00028, AA26G00724, AA57G00362, AA61G00240, AA4G00327, AA77G00014, AA1G00103, AA8G00198,
AA44G00629, AA61G00647, AA39G00457, AA57G00315, AA32G01185, AA4G00144, AA75G00024, AA32G01074, AA15G00258, AA61G00587, AA31G00194, AA35G00008, AA81G00029, AA19G00374, AA26G00401, AA33G00007, AA32G01195, AA26G00807, AA26G00339, AA19G00378, AA10G00247, AA89G00046, AA38G00024, AA44G00045, AA27G00101,
AA5G00159, AA60G00240, AA894G00001, AA289G00002, AA40G00628, AA57G00027, AA4G00269, AA33G00079, AA39G00581, AA37G00178, AA19G00380, AA39G00285, AA87G00127, AA21G00447, AA8G00225, AA30G00006, AA20G00017, AA32G00885, AA53G01058, AA15G00062, AA38G00008, AA19G00217, AA2G00155, AA31G00562, AA3G00285,
AA44G00528, AA40G00191, AA32G00353, AA14G00036, AA31G00879, AA32G00368, AA19G00381, AA1G00170, AA26G00343, AA17G00027, AA53G01057, AA26G00052, AA53G01093, AA60G00234, AA61G00019, AA8G00199, AA31G00167, AA27G00102, AA7G00049, AA10G00313, AA30G00374, AA60G00232, AA32G00659, AA10G00282, AA19G00377,
AA41G00027, AA29G00260, AA26G00384, AA303G00004, AA39G00220, AA483G00001, AA176G00005, AA3G00042, AA30G00298, AA17G00023, AA303G00005, AA39G00062, AA21G00100, AA53G01295, AA93G00014, AA39G00439, AA81G00039, AA38G00073, AA184G00002, AA53G00448, AA27G00103, AA740G00001, AA30G00060, AA53G00642, AA19G00376,
AA26G00345, AA93G00286, AA41G00010, AA743G00001, AA32G00211, AA32G01186, AA3G00012, AA131G00018, AA59G00008, AA54G00306, AA19G00375, AA65G00329, AA26G00474, AA65G00252, AA18G00051, AA32G00443
